Glycine, serine and threonine metabolism - Sulfuriferula plumbiphila
KEGG pathway splb00260
Organism: Sulfuriferula plumbiphila (Prokaryotes > Bacteria > Betaproteobacteria > Sulfuriferula)
Derived from the reference map by orthology, which does not show that the pathway is active here.
Class: Metabolism > Amino acid metabolism

Threonine biosynthesis, aspartate => homoserine => threonine (module M00018, complete in this genome)
Step 1: L-Aspartate => 4-Phospho-L-aspartate. ATP + L-Aspartate <=> ADP + 4-Phospho-L-aspartate (R00480, EC 2.7.2.4). Catalysed by aspartate kinase: SFPGR_09930.
Step 2: 4-Phospho-L-aspartate => L-Aspartate 4-semialdehyde. L-Aspartate 4-semialdehyde + Orthophosphate + NADP+ <=> 4-Phospho-L-aspartate + NADPH + H+ (R02291, EC 1.2.1.11). Catalysed by aspartate-semialdehyde dehydrogenase: asd (SFPGR_10600), asd-2 (SFPGR_10610).
Step 3: L-Aspartate 4-semialdehyde <=> L-Homoserine. L-Homoserine + NAD+ <=> L-Aspartate 4-semialdehyde + NADH + H+ (R01773, EC 1.1.1.3). Catalysed by homoserine dehydrogenase: hom (SFPGR_16690). Alternatively: L-Homoserine + NADP+ <=> L-Aspartate 4-semialdehyde + NADPH + H+ (R01775, EC 1.1.1.3). Catalysed by homoserine dehydrogenase: hom.
Step 4: L-Homoserine => O-Phospho-L-homoserine. ATP + L-Homoserine <=> ADP + O-Phospho-L-homoserine (R01771, EC 2.7.1.39). Catalysed by homoserine kinase type II: thrB (SFPGR_30990).
Step 5: O-Phospho-L-homoserine => L-Threonine. O-Phospho-L-homoserine + H2O <=> L-Threonine + Orthophosphate (R01466, EC 4.2.3.1). Catalysed by threonine synthase: thrC (SFPGR_16700).

Serine biosynthesis, glycerate-3P => serine (module M00020, complete in this genome)
Step 1: 3-Phospho-D-glycerate <=> 3-Phosphonooxypyruvate. 3-Phospho-D-glycerate + NAD+ <=> 3-Phosphonooxypyruvate + NADH + H+ (R01513, EC 1.1.1.95). Catalysed by D-3-phosphoglycerate dehydrogenase / 2-oxoglutarate reductase: SFPGR_20180.
Step 2: 3-Phosphonooxypyruvate <=> O-Phospho-L-serine. O-Phospho-L-serine + 2-Oxoglutarate <=> 3-Phosphonooxypyruvate + L-Glutamate (R04173, EC 2.6.1.52). Catalysed by phosphoserine aminotransferase: serC (SFPGR_20190).
Step 3: O-Phospho-L-serine => L-Serine. O-Phospho-L-serine + H2O <=> L-Serine + Orthophosphate (R00582, EC 3.1.3.3). Catalysed by phosphoserine phosphatase: SFPGR_19720.

Glycine cleavage system (module M00621, complete in this genome)
Step 1: Glycine + Lipoylprotein <=> [Protein]-S8-aminomethyldihydrolipoyllysine + CO2 (R03425, EC 1.4.4.2). Catalysed by glycine cleavage system P protein (glycine dehydrogenase) subunit 1: gcvPA (SFPGR_01650); glycine cleavage system P protein (glycine dehydrogenase) subunit 2: gcvPB (SFPGR_01670).
Step 2: [Protein]-S8-aminomethyldihydrolipoyllysine + Tetrahydrofolate <=> Dihydrolipoylprotein + 5,10-Methylenetetrahydrofolate + Ammonia (R04125, EC 2.1.2.10). Catalysed by glycine cleavage system T protein (aminomethyltransferase): gcvT (SFPGR_01630).
Step 3: Dihydrolipoylprotein => Lipoylprotein. Dihydrolipoylprotein + NAD+ <=> Lipoylprotein + NADH + H+ (R03815, EC 1.8.1.4). Catalysed by dihydrolipoyl dehydrogenase: SFPGR_15360, SFPGR_16480, lpdA (SFPGR_02170).
Step 4: From the substrate of step 2: Glycine + Tetrahydrofolate => Ammonia + 5,10-Methylenetetrahydrofolate. Glycine + Tetrahydrofolate + NAD+ <=> 5,10-Methylenetetrahydrofolate + Ammonia + CO2 + NADH + H+ (R01221, EC 1.4.1.27). Catalysed by glycine cleavage system P protein (glycine dehydrogenase) subunit 1: gcvPA; glycine cleavage system P protein (glycine dehydrogenase) subunit 2: gcvPB; dihydrolipoyl dehydrogenase: SFPGR_15360, SFPGR_16480, lpdA; glycine cleavage system T protein (aminomethyltransferase): gcvT; glycine cleavage system H protein: gcvH3_1 (SFPGR_00300), gcvH (SFPGR_16370), gcvH2 (SFPGR_01640), gcvH3_2 (SFPGR_29410), gcvH5 (SFPGR_29390).

Further reactions
Glycine <=> L-Serine. 5,10-Methylenetetrahydrofolate + Glycine + H2O <=> Tetrahydrofolate + L-Serine (R00945, EC 2.1.2.1). Catalysed by glycine hydroxymethyltransferase: glyA1 (SFPGR_08040).
L-Serine => Pyruvate. L-Serine <=> Pyruvate + Ammonia (R00220, EC 4.3.1.19). Catalysed by threonine dehydratase: ilvA (SFPGR_06780).
Aminoacetone => Methylglyoxal. Aminoacetone + H2O + Oxygen <=> Methylglyoxal + Ammonia + Hydrogen peroxide (R02529, EC 1.4.3.4). Catalysed by monoamine oxidase: SFPGR_21500.
Glycine <=> Glyoxylate. Glycine + 2-Oxoglutarate <=> Glyoxylate + L-Glutamate (R00372, EC 2.6.1.44). Catalysed by alanine-glyoxylate transaminase / serine-glyoxylate transaminase / serine-pyruvate transaminase: SFPGR_02220.
L-Threonine => 2-Oxobutanoate. L-Threonine <=> 2-Oxobutanoate + Ammonia (R00996, EC 4.3.1.19). Catalysed by threonine dehydratase: ilvA.
L-Serine <=> Hydroxypyruvate. L-Serine + Pyruvate <=> Hydroxypyruvate + L-Alanine (R00585, EC 2.6.1.51). Catalysed by alanine-glyoxylate transaminase / serine-glyoxylate transaminase / serine-pyruvate transaminase: SFPGR_02220.
L-Serine <=> Glycine. L-Serine + Glyoxylate <=> Hydroxypyruvate + Glycine (R00588, EC 2.6.1.45). Catalysed by alanine-glyoxylate transaminase / serine-glyoxylate transaminase / serine-pyruvate transaminase: SFPGR_02220.
L-Serine => Phosphatidylserine. CDP-diacylglycerol + L-Serine <=> CMP + Phosphatidylserine (R01800, EC 2.7.8.8). Catalysed by CDP-diacylglycerol---serine O-phosphatidyltransferase: pssA (SFPGR_29130).
L-Serine => L-Tryptophan. L-Serine + Indoleglycerol phosphate <=> L-Tryptophan + D-Glyceraldehyde 3-phosphate + H2O (R02722, EC 4.2.1.20). Catalysed by tryptophan synthase alpha chain: trpA (SFPGR_10680); tryptophan synthase beta chain: trpB (SFPGR_10660).
D-Glycerate <=> Hydroxypyruvate. D-Glycerate + NAD+ <=> Hydroxypyruvate + NADH + H+ (R01388, EC 1.1.1.29). Catalysed by glycerate dehydrogenase: SFPGR_32710.
D-Glycerate => 2-Phospho-D-glycerate. D-Glycerate + ATP <=> 2-Phospho-D-glycerate + ADP (R08572, EC 2.7.1.165). Catalysed by glycerate 2-kinase: SFPGR_07430.
2-Phospho-D-glycerate <=> 3-Phospho-D-glycerate (R01518, EC 5.4.2.12). Catalysed by 2,3-bisphosphoglycerate-independent phosphoglycerate mutase: gpmI (SFPGR_06350).

Modules complete in this genome
Serine biosynthesis, glycerate-3P => serine (M00020)
Threonine biosynthesis, aspartate => homoserine => threonine (M00018)
Glycine cleavage system (M00621)
